DNA replication in Chitinimonas taiwanensis DSM 18899

Class: Genetic information processing. Proteins placed by automatic annotation (unreviewed entries).

Member: ribonucleoside-diphosphate reductase (EC 1.17.4.1). Genes: SAMN02745887_03186 (A0A1K2HPX3), SAMN02745887_03185 (A0A1K2HQF6)
  a 2'-deoxyribonucleoside 5'-diphosphate + [thioredoxin]-disulfide + H2O = a ribonucleoside 5'-diphosphate + [thioredoxin]-dithiol [RHEA:23252]
